Carbohydrate-active enzymes of one genome, by CAZy family (locus or protein name [GenBank protein]).
Glycoside Hydrolases (GH) in 47 proteins; GlycosylTransferases (GT) in 40 proteins; Polysaccharide Lyases (PL) in 2 proteins; Carbohydrate Esterases (CE) in 3 proteins; Carbohydrate-Binding Modules (CBM) in 6 proteins

GH1 (7): PUW67_10430 [WEA90078.1]; PUW67_00795 [WEA90851.1]; PUW67_01510 (LacG) [WEA90987.1]; PUW67_05430 [WEA91679.1]; PUW67_00430 [WEA90782.1]; PUW67_02995 (LacG) [WEA91263.1]; PUW67_02155 [WEA91108.1]
GH2 (1): PUW67_00225 (UidA) [WEA90744.1]
GH3 (1): PUW67_03165 [WEA91293.1]
GH4 (3): PUW67_02110 [WEA91100.1]; PUW67_02215 [WEA91120.1]; PUW67_12835 [WEA92107.1]
GH13 (5): PUW67_09685 [WEA89943.1]; PUW67_10045 [WEA90006.1]; PUW67_02370 [WEA92013.1]; PUW67_12710 [WEA90493.1]; PUW67_02810 (TreC) [WEA92017.1]
GH25 (3): PUW67_09560 [WEA89919.1]; PUW67_05300 [WEA91656.1]; PUW67_02305 [WEA91136.1]
GH25+CBM50 (1): PUW67_04255 [WEA91465.1]
GH29 (2): PUW67_08865 [WEA89795.1]; PUW67_13045 [WEA90553.1]
GH30 (1): PUW67_00260 [WEA90751.1]
GH31+CBM32 (1): PUW67_13070 [WEA90558.1]
GH32 (1): PUW67_10055 [WEA90008.1]
GH35 (1): PUW67_01575 [WEA90999.1]
GH36 (3): PUW67_09940 [WEA89986.1]; PUW67_12800 [WEA90508.1]; PUW67_05040 [WEA91607.1]
GH38 (1): PUW67_00420 [WEA90780.1]
GH43 (1): PUW67_13275 [WEA90597.1]
GH59 (2): PUW67_00280 [WEA90755.1]; PUW67_00230 [WEA90745.1]
GH65 (1): PUW67_04765 [WEA91554.1]
GH73 (1): PUW67_05485 [WEA91689.1]
GH78 (1): PUW67_11560 [WEA90289.1]
GH88 (1): PUW67_12755 [WEA90501.1]
GH115 (1): PUW67_13285 (fragment) [WEA90599.1]
GH126 (1): PUW67_10180 [WEA90031.1]
GH136 (1): PUW67_12715 [WEA92104.1]
GH170 (3): PUW67_09920 [WEA89982.1]; PUW67_13355 [WEA90611.1]; PUW67_00625 [WEA90819.1]
GHnc (2): PUW67_13475 [WEA90635.1]; PUW67_00210 [WEA90741.1]
GT2 (12): PUW67_09800 [WEA89960.1]; PUW67_09550 [WEA89917.1]; PUW67_09600 [WEA89927.1]; PUW67_09575 [WEA89922.1]; PUW67_09810 [WEA89962.1]; PUW67_02980 [WEA91260.1]; PUW67_05380 [WEA91670.1]; PUW67_10165 [WEA90028.1]; PUW67_01365 [WEA90962.1]; PUW67_09795 [WEA92077.1]; PUW67_03200 [WEA91299.1]; PUW67_05455 [WEA91684.1]
GT4 (13): PUW67_09805 [WEA89961.1]; PUW67_07525 [WEA89547.1]; PUW67_09785 [WEA89958.1]; PUW67_07520 [WEA89546.1]; PUW67_09545 [WEA89916.1]; PUW67_03930 [WEA91409.1]; PUW67_01600 [WEA91004.1]; PUW67_05565 [WEA91703.1]; PUW67_10835 [WEA90154.1]; PUW67_03925 [WEA91408.1]; PUW67_01605 [WEA91005.1]; PUW67_13575 [WEA90653.1]; PUW67_10840 [WEA90155.1]
GT5 (1): PUW67_09695 (GlgA) [WEA89944.1]
GT8 (4): PUW67_05410 [WEA91675.1]; PUW67_05025 [WEA91604.1]; PUW67_05030 [WEA91605.1]; PUW67_05415 (fragment) [WEA91676.1]
GT28 (1): PUW67_06215 (MurG) [WEA91825.1]
GT32 (1): PUW67_09595 [WEA89926.1]
GT35 (1): PUW67_09690 [WEA92075.1]
GT51 (3): PUW67_08445 [WEA89720.1]; PUW67_07190 [WEA89485.1]; PUW67_03680 [WEA91389.1]
GT113 (1): PUW67_05420 [WEA91677.1]
GT119 (2): PUW67_05775 [WEA91743.1]; PUW67_06415 [WEA91863.1]
GT122 (1): PUW67_09525 [WEA89912.1]
PL8 (1): PUW67_12795 [WEA92106.1]
PL12 (1): PUW67_12725 [WEA90495.1]
CE4 (1): PUW67_09515 [WEA89910.1]
CE9 (2): PUW67_08805 (NagA) [WEA89785.1]; PUW67_01570 (NagA) [WEA90998.1]
CBM34+GH13 (1): PUW67_04760 [WEA92036.1]
CBM50 (3): PUW67_09290 [WEA89868.1]; PUW67_09340 [WEA89876.1]; PUW67_06695 [WEA91917.1]

Together, these records describe Lacticaseibacillus rhamnosus VSI33.